Pan3
Organism: Mus musculus (translated from human by orthology)
Identifier: Q640Q5
Protein name: PAN2-PAN3 deadenylation complex subunit Pan3

Regulation collected from pathway and interaction resources:
- Binding partners, no direction known: Pan2 [BioGRID, HINT, HPRD, IntAct; PMID 24880343, 14583602, 19615732, 33961781]